A KEGG organism pathway
Organism: Photorhabdus luminescens (Prokaryotes > Bacteria > Enterobacteria > Photorhabdus)
The steps and any description are KEGG's general ones. This genome's genes are matched to them by orthology.

Reactions
* Gangliotriaosylceramide-II3 sulfate => Lactosylceramide sulfate. Gangliotriaosylceramide-II3 sulfate + H2O <=> Lactosylceramide sulfate + N-Acetyl-D-galactosamine (R12963, EC 3.2.1.52). Catalysed by hexosaminidase: CE143_06695.
* Globoside => alpha-D-Galactosyl-(1->4)-beta-D-galactosyl-(1->4)-beta-D-glucosyl-(1<->1)-ceramide. alpha-D-Galactosyl-(1->4)-beta-D-galactosyl-(1->4)-beta-D-glucosyl-(1<->1)-ceramide + N-Acetyl-D-galactosamine <=> Globoside + H2O (R04184, EC 3.2.1.52). Catalysed by hexosaminidase: CE143_06695.
* N-Acetyl-D-galactosaminyl-(N-acetylneuraminyl)-D-galactosyl-D-glucosylceramide => GM3. N-Acetyl-D-galactosaminyl-(N-acetylneuraminyl)-D-galactosyl-D-glucosylceramide + H2O <=> GM3 + N-Acetyl-D-galactosamine (R04586, EC 3.2.1.52). Catalysed by hexosaminidase: CE143_06695.
* GA2 => Lactosylceramide. GA2 + H2O <=> Lactosylceramide + N-Acetyl-D-galactosamine (R03492, EC 3.2.1.52). Catalysed by hexosaminidase: CE143_06695.

The pathway described above: Sphingolipid metabolism - Photorhabdus luminescens
KEGG pathway plui00600
Class: Metabolism > Lipid metabolism
